A KEGG organism pathway
Organism: Ischnura elegans (blue-tailed damselfly) (Eukaryotes > Animals > Insects > other Insecta)
Derived from the reference map by orthology, which does not show that the pathway is active here.

Reaction sequence 1 (genes listed for only part of it)
1. D-Glucose 1-phosphate => UDP-glucose. UTP + D-Glucose 1-phosphate <=> Diphosphate + UDP-glucose (R00289, EC 2.7.7.9). Catalysed by UTP--glucose-1-phosphate uridylyltransferase: UGP (124169165).
2. UDP-glucose => UDP-glucuronate. UDP-glucose + H2O + 2 NAD+ <=> UDP-glucuronate + 2 NADH + 2 H+ (R00286, EC 1.1.1.22). Catalysed by UDPglucose 6-dehydrogenase: sgl (124157618).
3. UDP-glucuronate <=> beta-D-Glucuronoside. UDP-glucuronate + ROH <=> UDP + beta-D-Glucuronoside (R01383, EC 2.4.1.17). Catalysed by glucuronosyltransferase: 124155094, 124156535, 124168292, 124168428, 124157744.
4. beta-D-Glucuronoside => D-Glucuronate. H2O + beta-D-Glucuronoside <=> D-Glucuronate + Alcohol (R01478, EC 3.2.1.31). Catalysed by beta-glucuronidase: 124159451, 124163215.
5. D-Glucuronate <=> L-Gulonate. L-Gulonate + NADP+ <=> D-Glucuronate + NADPH + H+ (R01481, EC 1.1.1.2). Catalysed by alcohol dehydrogenase (NADP+): LOC124167680 (124167680), LOC124168054 (124168054), LOC124168274 (124168274).
6. L-Gulonate <=> L-Gulono-1,4-lactone. L-Gulono-1,4-lactone + H2O <=> L-Gulonate (R02933, EC 3.1.1.17). Catalysed by gluconolactonase: LOC124172895 (124172895), LOC124161850 (124161850).
7. L-Gulono-1,4-lactone => Ascorbate. Reaction R03184 then R00647 or R10053. No gene is listed for this step.

Further reactions
  myo-Inositol => D-Glucuronate. myo-Inositol + Oxygen <=> D-Glucuronate + H2O (R01184, EC 1.13.99.1). Catalysed by inositol oxygenase: Miox (124155912).
  UDP-glucuronate => D-Glucuronate. UDP-glucuronate + H2O <=> UDP + D-Glucuronate (R08615, EC 2.4.1.17). Catalysed by glucuronosyltransferase: 124155094, 124156535, 124168292, 124168428, 124157744.
  D-Glucuronolactone <=> D-Glucarate. D-Glucuronolactone + NAD+ + 2 H2O <=> D-Glucarate + NADH + H+ (R02957, EC 1.2.1.3). Catalysed by aldehyde dehydrogenase (NAD+): Aldh (124166758), 124161275, 124161276, 124162138; aldehyde dehydrogenase family 9 member A1: LOC124158770 (124158770); aldehyde dehydrogenase family 7 member A1: Aldh7A1 (124160753).
  2,5-Dioxopentanoate <=> 2-Oxoglutarate. 2,5-Dioxopentanoate + NADP+ + H2O <=> 2-Oxoglutarate + NADPH + H+ (R00264, EC 1.2.1.3). Catalysed by aldehyde dehydrogenase (NAD+): Aldh, 124161275, 124161276, 124162138.

This pathway is Ascorbate and aldarate metabolism - Ischnura elegans (blue-tailed damselfly).
KEGG pathway iel00053
Class: Metabolism > Carbohydrate metabolism
